Organism: Setaria viridis
Source: MapMan bin assignment (PLAZA 5.0)

Genes assigned to this bin (3):
- LOC117839023 (probable UDP-arabinopyranose mutase 1)
- LOC117842288 (UDP-arabinopyranose mutase 3)
- LOC117848685 (probable inactive UDP-arabinopyranose mutase 2)

MapMan bin: Carbohydrate metabolism > nucleotide sugar biosynthesis > UDP-L-arabinose biosynthesis > UDP-L-arabinose mutase
Identifier: 3.13.7.3
Parent bin: Carbohydrate metabolism > nucleotide sugar biosynthesis > UDP-L-arabinose biosynthesis
